Organism: Mus musculus
Source: Rat Genome Database disease ontology annotations
Evidence codes: ISO sequence orthology

Genes annotated directly (7):
- Magel2 (MAGE family member L2): ISO from ClinVar PMID:25473036
- Ca5a (carbonic anhydrase 5A): ISO from ClinVar PMID:25741868
- Pomc (pro-opiomelanocortin-alpha): ISO from CTD PMID:10100081
- Slc5a1 (solute carrier family 5 (sodium/glucose cotransporter), member 1): ISO from ClinVar PMID:25741868
- Kat6b (K(lysine) acetyltransferase 6B): ISO from ClinVar PMID:22265014
- Zic2 (zinc finger protein of the cerebellum 2): ISO from ClinVar PMID:22859937
- Grin2b (glutamate receptor, ionotropic, NMDA2B (epsilon 2)): ISO from ClinVar PMID:23020937

Disease: Hypernatremia
Excessive amount of sodium in the blood. (Dorland, 27th ed)
Identifier: DOID:9005253
Synonyms: Hypernatremias
Parent terms: is a Water-Electrolyte Imbalance
